L-methionine biosynthesis via de novo pathway in Planococcus plakortidis

Class: Amino-acid biosynthesis. Proteins placed by automatic annotation (unreviewed entries).

Sub-pathway: L-homoserine from L-aspartate
Step 1 of 3: aspartate kinase (EC 2.7.2.4). Genes: BBI15_02505 (A0A1C7E6Q5), BBI15_06600 (A0A1C7E881)
  L-aspartate + ATP = 4-phospho-L-aspartate + ADP [RHEA:23776]
Step 2 of 3: aspartate-semialdehyde dehydrogenase (EC 1.2.1.11). Genes: asd (BBI15_05145, A0A1C7EDA6)
  L-aspartate 4-semialdehyde + phosphate + NADP(+) = 4-phospho-L-aspartate + NADPH + H(+) [RHEA:24284]
Step 3 of 3: homoserine dehydrogenase (EC 1.1.1.3). Genes: BBI15_00175 (A0A1C7E527), BBI15_06595 (A0A1C7E7F3)
  L-homoserine + NADP(+) = L-aspartate 4-semialdehyde + NADPH + H(+) [RHEA:15761]

Sub-pathway: L-methionine from L-homocysteine (MetH route)
Step 1 of 1: methionine synthase (EC 2.1.1.13). Genes: BBI15_14780 (A0A1C7ECC7)
  (6S)-5-methyl-5,6,7,8-tetrahydrofolate + L-homocysteine = (6S)-5,6,7,8-tetrahydrofolate + L-methionine [RHEA:11172]

Sub-pathway: O-acetyl-L-homoserine from L-homoserine
Step 1 of 1: homoserine O-acetyltransferase (EC 2.3.1.31). Genes: metXA (BBI15_08820, A0A1C7E9F0)
  L-homoserine + acetyl-CoA = O-acetyl-L-homoserine + CoA [RHEA:13701]
